Organism: Setaria italica

Inferred computationally, by protein orthology, from the curated rice pathway; names of forms and residue numbers follow that pathway's proteins.

Steps:

(1) Cellulose synthase (UDP-forming)
Reaction: UDP-Glc [cytosol] + (1,4-beta-D-glucan) [plant-type cell wall] => UDP [cytosol] + (1,4-beta-D-glucan) [plant-type cell wall]
Catalysed by: cellulose synthase [plasma membrane], cellulose synthase (UDP-forming) activity (EC 2.4.1.12)
Where:
  UDP-Glc = UDP-alpha-D-glucose(2-)
  cellulose synthase = any of Homologues of CESA1 - cellulose synthase A1 (LOC_OS05G08370.1), LOC101760600, LOC101761352, LOC101779742, LOC101774619, LOC101761955, LOC101778906, LOC101783622, LOC101759117, LOC101765933, LOC101780794
  Homologues of CESA1 - cellulose synthase A1 (LOC_OS05G08370.1) = any of LOC101757529, LOC101768666

Members (12): LOC101757529, LOC101759117, LOC101760600, LOC101761352, LOC101761955, LOC101765933, LOC101768666, LOC101774619, LOC101778906, LOC101779742, LOC101780794, LOC101783622

Pathway: Cellulose biosynthesis
Plant Reactome R-SIT-1119314; GO: cellulose biosynthetic process (GO:0030244)

Part of: Carbohydrate metabolism